ABC transporters - Etheostoma spectabile (orangethroat darter)
KEGG pathway esp02010
Organism: Etheostoma spectabile (orangethroat darter) (Eukaryotes > Animals > Fishes > other Teleostei)
Projected from a reference pathway through KEGG orthologs, so not all of it need apply to this organism.
Class: Environmental Information Processing > Membrane transport

Genes:
- cftr (116693709): cystic fibrosis transmembrane conductance regulator [K05031; EC 5.6.1.6]
- abcc8 (116693530): ATP-binding cassette subfamily C (CFTR/MRP) member 8 [K05032]
- abcc9 (116673111): LOW QUALITY PROTEIN: ATP-binding cassette sub-family C member 9-like [K05033]
- abca7 (116694873): phospholipid-transporting ATPase ABCA1-like isoform X1 [K05641]
- abca1 (116698112): phospholipid-transporting ATPase ABCA1 isoform X1 [K05641]
- 116707246: phospholipid-transporting ATPase ABCA1-like isoform X1 [K05641]
- abca2 (116676506): ATP-binding cassette, subfamily A (ABC1), member 2 [K05642]
- abca3b (116702860): ATP-binding cassette, subfamily A (ABC1), member 3 [K05643]
- abca12 (116697668): ATP-binding cassette, subfamily A (ABC1), member 12 [K05646]
- abca5 (116671001): ATP-binding cassette, subfamily A (ABC1), member 5 [K05648]
- tap1 (116690885): antigen peptide transporter 1-like [K05653; EC 7.4.2.14]
- tap2t (116670895): antigen peptide transporter 2-like [K05654; EC 7.4.2.14]
- tap2a (116702031): antigen peptide transporter 2-like [K05654; EC 7.4.2.14]
- abcb8 (116699454): ATP-binding cassette, subfamily B (MDR/TAP), member 8 [K05655]
- abcb9 (116689517): ATP-binding cassette sub-family B member 9 [K05656]
- abcb10 (116690370): ATP-binding cassette, subfamily B (MDR/TAP), member 10 [K05657]
- abcb4 (116691801): LOW QUALITY PROTEIN: ATP-dependent translocase ABCB1-like [K05658; EC 7.6.2.2]
- abcb6a (116674229): ATP-binding cassette, subfamily B (MDR/TAP), member 6 [K05661]
- 116689856: ATP-binding cassette, subfamily B (MDR/TAP), member 6 [K05661]
- abcb7 (116696450): ATP-binding cassette, subfamily B (MDR/TAP), member 7 [K05662]
- abcb11b (116673809): bile salt export pump-like [K05664]
- abcb11a (116697602): bile salt export pump [K05664]
- 116678973: LOW QUALITY PROTEIN: multidrug resistance-associated protein 1-like [K05665; EC 7.6.2.3]
- abcc1 (116703512): multidrug resistance-associated protein 1-like isoform X1 [K05665; EC 7.6.2.3]
- abcc6a (116703741): multidrug resistance-associated protein 1-like [K05665; EC 7.6.2.3]
- abcc2 (116704959): ATP-binding cassette, subfamily C (CFTR/MRP), member 2 [K05666]
- abcc3 (116671233): ATP-binding cassette, subfamily C (CFTR/MRP), member 3 [K05667]
- wu:fb13g09 (116696699): ATP-binding cassette, subfamily C (CFTR/MRP), member 5 [K05668]
- 116678092: ATP-binding cassette, subfamily C (CFTR/MRP), member 12 [K05672]
- abcc12 (116692998): ATP-binding cassette, subfamily C (CFTR/MRP), member 12 [K05672]
- abcd2 (116672930): ATP-binding cassette sub-family D member 2 [K05676; EC 7.6.2.4]
- abcd3a (116671908): ATP-binding cassette sub-family D member 3 isoform X1 [K05677; EC 7.6.2.4]
- abcd4 (116706551): ATP-binding cassette sub-family D member 4 isoform X1 [K05678; EC 7.6.2.8]
- 116685069: ATP-binding cassette, subfamily G (WHITE), member 4 [K05680]
- abcg4a (116700658): ATP-binding cassette, subfamily G (WHITE), member 4 [K05680]
- abcg2b (116695020): broad substrate specificity ATP-binding cassette transporter ABCG2-like [K05681]
- abcg2d (116703879): broad substrate specificity ATP-binding cassette transporter ABCG2 [K05681]
- abcg5 (116704920): ATP-binding cassette, subfamily G (WHITE), member 5 (sterolin 1) [K05683]
- abcg8 (116704919): ATP-binding cassette, subfamily G (WHITE), member 8 (sterolin 2) [K05684]
